Exchange and demand reactions in Rhodopseudomonas palustris JSC 3b
Subsystem of EMBL GEMs Rhodopseudomonas palustris JSC 3b, a genome-scale metabolic model of Rhodopseudomonas palustris JSC 3b. It holds 158 reactions.

Boundary reactions, extracellular space, both ways: H2O; H+; L-Leucine; L-alanine-D-glutamate-meso-2,6-diaminoheptanedioate; 4-Aminobenzoate; 4-Hydroxybenzoate; L-Alanine; Chloride; 5-Methylthio-D-ribose; Dextrin; L Arabinitol; Acetaldehyde; Acetate; Phosphate; Adenosine; Inosine; Ammonium; Agmatine; L-Malate; D-Alanyl-D-alanine; L-Asparagine; L-Cysteine; D-Alanine; Glycine; L-Threonine; L-Arginine; AMP; Cys-Gly; N-Acetyl-D-glucosamine(anhydrous)N-Acetylmuramic acid; Fe3+; L-Lysine; L-Aspartate; Arsenite; Arsenate; Potassium; L-Proline; Cellobiose; Methanol; Butyrate (n-C4:0); Benzoate; Calcium; Citrate; Magnesium; Mn2+; Co2+; Zinc; Succinate; Formate; CMP; CO2; Coniferol; Cu2+; O2; Cytidine; Deoxyadenosine; DAMP; Decanoate (n-C10:0); DCMP; Deoxycytidine; DGMP; Deoxyguanosine; Dihydroxyacetone; D-Lactate; Deoxyribose; DTMP; Deoxyuridine; Phosphoethanolamine KDO(2)-lipid (A); D-Galacturonate; Ethanol; H2; Fe2+; Enterochelin; Fe-enterobactin; Formamide; Folate; D-Fructose; Fumarate; Sn-Glycero-3-phosphocholine; Sn-Glycero-3-phospho-1-inositol; Glycerophosphoserine; D-Galactose; D-Glucarate; D-Glucuronate; Glycerol 3-phosphate; Glycine betaine; Glycerol 2-phosphate; Glycerol; 4-Amino-4-deoxy-L-arabinose modified core oligosaccharide lipid A (G. metallireducens, variant 1); GMP; Guanosine; Guanine; Hydrogen sulfide; L-Histidine; 4-Hydroxyphenylacetate; Hypoxanthine; Isobutyrate; L-Isoleucine; IMP; KDO(2)-lipid IV(A); Lactose; D-Malate; Maltopentaose; D-Mannose; Two linked disacharide pentapeptide murein units (uncrosslinked, middle of chain); Two disacharide linked murein units, pentapeptide crosslinked tetrapeptide (A2pm->D-ala) (middle of chain); Three disacharide linked murein units (pentapeptide crosslinked tetrapeptide (A2pm->D-ala) tetrapeptide corsslinked tetrapeptide (A2pm->D-ala)) (middle of chain); Two disacharide linked murein units, tetrapeptide corsslinked tetrapeptide (A2pm->D-ala) (middle of chain); Three disacharide linked murein units (tetrapeptide crosslinked tetrapeptide (A2pm->D-ala) & tetrapeptide corsslinked tetrapeptide (A2pm->D-ala)) (middle of chain); Two linked disacharide pentapeptide and tetrapeptide murein units (uncrosslinked, middle of chain); Two linked disacharide tetrapeptide murein units (uncrosslinked, middle of chain); Two linked disacharide tetrapeptide and tripeptide murein units (uncrosslinked, middle of chain); Two linked disacharide pentapeptide and tripeptide murein units (uncrosslinked, middle of chain); Melibiose; L-Methionine; Molybdate; Nitrogen; NMN; Nitrite; UMP; N Ribosylnicotinamide C11H15N2O5; Nitrate; Uridine; Oxaloacetate; Undecaprenyl diphosphate galactose-rhamnose-mannose-abequose-acetyl; Octanoate (n-C8:0); Orotate; Phenylacetic acid; Propionate (n-C3:0); Putrescine; Pyridoxine; Pyruvate; Sulfate; Urate; L-Valine; Spermidine; Salmochelin-S4-Fe-III; Salmochelin-S4; D-Sorbitol; Shikimate; Sulfite; Sulfur; Sucrose; D-tartrate; Thymidine; Trimethylamine; Trimethylamine N-oxide; Toluene; Thiosulfate; Vanillin; Xanthosine 5'-phosphate.
Boundary reactions, extracellular space, both ways: Xanthosine.
Boundary reactions, cytosol, leaves the system: 2-Octaprenyl-6-hydroxyphenol; 4-Hydroxy-benzyl alcohol; 5'-deoxyribose; Heme O; Lipoate (protein bound); Molybdate; Siroheme.